Glycerol degradation via glycerol kinase pathway in Tenacibaculum lutimaris

Class: Polyol metabolism. Proteins placed by automatic annotation (unreviewed entries).

Sub-pathway: sn-glycerol 3-phosphate from glycerol
Step 1 of 1: glycerol kinase (EC 2.7.1.30). Genes: glpK (C8N26_0574, A0A420E5H5)
  glycerol + ATP = sn-glycerol 3-phosphate + ADP + H(+) [RHEA:21644]
